Target: A6IZ19
Organism: Rattus norvegicus (translated from human by orthology)
Evidence: text mining, prediction, high-throughput screens or automatic expansion of pathway diagrams; not curated as such by hand
Identifier: A6IZ19

Text-mined or predicted regulation:
- Transcription factors without a cited paper, each regulates transcription of A6IZ19: A0A8I5ZMQ8, Egr1, Ets1, Fos, Foxa1, Hnf4a [PAZAR, DoRothEA confidence D]; E2f4 [ARACNe-GTEx, PAZAR, DoRothEA confidence D]; Yy1 [ENCODE-proximal]